Organism: Mus musculus (translated from human by orthology)

Regulation collected from pathway and interaction resources:
Ddx6 (Probable ATP-dependent RNA helicase DDX6) inhibits [this gene product] [SPIKE; PMID 20884783]
Hnrnpk (Heterogeneous nuclear ribonucleoprotein K) inhibits [this gene product] [SPIKE; PMID 20884783]
Pcbp1 (Poly(rC)-binding protein 1) inhibits [this gene product] [SPIKE; PMID 20884783]
Signalling regulators without a cited paper, each activates [this gene product]: Il4 [Wang]
Crebbp induces transcription of [this gene product] [SIGNOR, TRRUST; PMID 12517954]
Ep300 (Histone acetyltransferase p300) induces transcription of [this gene product] [SIGNOR, TRRUST; PMID 12517954]
Hdac1 (Histone deacetylase 1) represses transcription of [this gene product] [TRRUST; PMID 19198625]
Mta1 (Metastasis-associated protein MTA1) induces transcription of [this gene product] [TRRUST; PMID 19198625]
Spi1 (Transcription factor PU.1) induces transcription of [this gene product] [ExTRI, TRRUST, DoRothEA confidence D; PMID 16320347]
Xrcc5 (DNA repair protein Ku80) regulates transcription of [this gene product] [HTRIdb; PMID 11196700]
Binding partners, no direction known: Nr1h3 [KEGG]

Target: Alox15
Identifier: P39654
Protein name: Polyunsaturated fatty acid lipoxygenase ALOX15